Organism: Ceuthmochares aereus. Proteins placed by automatic annotation (unreviewed entries).

Sub-pathway: hypotaurine from L-cysteine
Step 1 of 2: cysteine dioxygenase (EC 1.13.11.20). Genes: Cdo1 (CEUAER_R10063, A0A7L4K2M5)
  L-cysteine + O2 = 3-sulfino-L-alanine + H(+) [RHEA:20441]

Pathway: taurine biosynthesis (organosulfur biosynthesis) in Ceuthmochares aereus.
